S-adenosyl-L-methionine biosynthesis in [Bacillus] enclensis

Class: Amino-acid biosynthesis. Proteins placed by automatic annotation (unreviewed entries).

Sub-pathway: S-adenosyl-L-methionine from L-methionine
Step 1 of 1: methionine adenosyltransferase (EC 2.5.1.6). Genes: metK (GA0061094_1553, A0A0V8HPG7)
  L-methionine + ATP + H2O = S-adenosyl-L-methionine + phosphate + diphosphate [RHEA:21080]
